Protein glycosylation in Rotaria sordida

Class: Protein modification. Proteins placed by automatic annotation (unreviewed entries).

Member: alpha-1,3-mannosyl-glycoprotein 2-beta-N-acetylglucosaminyltransferase (EC 2.4.1.101). Genes: JXQ802_LOCUS7747 (A0A813Z831), JXQ802_LOCUS10080 (A0A814AUT9), JXQ802_LOCUS36622 (A0A815N586), JXQ802_LOCUS36611 (A0A815NJW3), JXQ802_LOCUS38419 (A0A815QMN1), JXQ802_LOCUS54117 (A0A815RM29), JXQ802_LOCUS10483 (A0A818IC51)
  N(4)-(alpha-D-Man-(1->3)-[alpha-D-Man-(1->3)-[alpha-D-Man-(1->6)]-alpha-D-Man-(1->6)]-beta-D-Man-(1->4)-beta-D-GlcNAc-(1->4)-beta-D-GlcNAc)-L-asparaginyl-[protein] (N-glucan mannose isomer 5A1,2) + UDP-N-acetyl-alpha-D-glucosamine = N(4)-{beta-D-GlcNAc-(1->2)-alpha-D-Man-(1->3)-[alpha-D-Man-(1->3)-[alpha-D-Man-(1->6)]-alpha-D-Man-(1->6)]-beta-D-Man-(1->4)-beta-D-GlcNAc-(1->4)-beta-D-GlcNAc}-L-asparaginyl-[protein] + UDP + H(+) [RHEA:11456]
Member: alpha-1,6-mannosyl-glycoprotein 2-beta-N-acetylglucosaminyltransferase (EC 2.4.1.143). Genes: JXQ802_LOCUS1595 (A0A813P660), JXQ802_LOCUS48999 (A0A815NWK3), JXQ802_LOCUS1507 (A0A818P024)
  an N(4)-{beta-D-GlcNAc-(1->2)-alpha-D-Man-(1->3)-[alpha-D-Man-(1->6)]-beta-D-Man-(1->4)-beta-D-GlcNAc-(1->4)-beta-D-GlcNAc}-L-asparaginyl-[protein] + UDP-N-acetyl-alpha-D-glucosamine = N(4)-{beta-D-GlcNAc-(1->2)-alpha-D-Man-(1->3)-[beta-D-GlcNAc-(1->2)-alpha-D-Man-(1->6)]-beta-D-Man-(1->4)-beta-D-GlcNAc-(1->4)-beta-D-GlcNAc}-L-asparaginyl-[protein] + UDP + H(+) [RHEA:12941]
Member: UDP-N-acetylglucosamine--dolichyl-phosphate N-acetylglucosaminephosphotransferase (EC 2.7.8.15). Genes: JXQ802_LOCUS2674 (A0A813QQB4), JXQ802_LOCUS2838 (A0A813QWH9), JXQ802_LOCUS16720 (A0A814AQK8), JXQ802_LOCUS16984 (A0A814KZJ1)
  a di-trans,poly-cis-dolichyl phosphate + UDP-N-acetyl-alpha-D-glucosamine = an N-acetyl-alpha-D-glucosaminyl-diphospho-di-trans,poly-cis-dolichol + UMP [RHEA:13289]
Member: dolichyldiphosphatase (EC 3.6.1.43). Genes: JXQ802_LOCUS6421 (A0A813VYW2), JXQ802_LOCUS6475 (A0A814D3V2), JXQ802_LOCUS40327 (A0A815TAC6)
  a di-trans,poly-cis-dolichyl diphosphate + H2O = a di-trans,poly-cis-dolichyl phosphate + phosphate + H(+) [RHEA:14385]
Member: lipoyl synthase (EC 2.8.1.8). Genes: JXQ802_LOCUS4979 (A0A813U087)
  [[Fe-S] cluster scaffold protein carrying a second [4Fe-4S](2+) cluster] + N(6)-octanoyl-L-lysyl-[protein] + 2 oxidized [2Fe-2S]-[ferredoxin] + 2 S-adenosyl-L-methionine + 4 H(+) = [[Fe-S] cluster scaffold protein] + N(6)-[(R)-dihydrolipoyl]-L-lysyl-[protein] + 4 Fe(3+) + 2 hydrogen sulfide + 2 5'-deoxyadenosine + 2 L-methionine + 2 reduced [2Fe-2S]-[ferredoxin] [RHEA:16585]
Member. Genes: JXQ802_LOCUS47596 (A0A815GAB5)
  L-seryl-[protein] + ATP = O-phospho-L-seryl-[protein] + ADP + H(+) [RHEA:17989]
  L-threonyl-[protein] + ATP = O-phospho-L-threonyl-[protein] + ADP + H(+) [RHEA:46608]
Member: dolichyl-phosphate beta-D-mannosyltransferase (EC 2.4.1.83). Genes: JXQ802_LOCUS13906 (A0A814GFG5)
  a di-trans,poly-cis-dolichyl phosphate + GDP-alpha-D-mannose = a di-trans,poly-cis-dolichyl beta-D-mannosyl phosphate + GDP [RHEA:21184]
Member: dolichyl-diphosphooligosaccharide--protein glycotransferase (EC 2.4.99.18). Genes: JXQ802_LOCUS49886 (A0A814QVG3), JXQ802_LOCUS40430 (A0A815TD65)
  a di-trans,poly-cis-dolichyl diphosphooligosaccharide + L-asparaginyl-[protein] = N(4)-(oligosaccharide-(1->4)-N-acetyl-beta-D-glucosaminyl-(1->4)-N-acetyl-beta-D-glucosaminyl)-L-asparaginyl-[protein] + a di-trans,poly-cis-dolichyl diphosphate + H(+) [RHEA:22980]
Member: galactosylgalactosylxylosylprotein 3-beta-glucuronosyltransferase (EC 2.4.1.135). Genes: JXQ802_LOCUS14157 (A0A814GT48), JXQ802_LOCUS14287 (A0A814H180)
  3-O-(beta-D-galactosyl-(1->3)-beta-D-galactosyl-(1->4)-beta-D-xylosyl)-L-seryl-[protein] + UDP-alpha-D-glucuronate = 3-O-(beta-D-GlcA-(1->3)-beta-D-Gal-(1->3)-beta-D-Gal-(1->4)-beta-D-Xyl)-L-seryl-[protein] + UDP + H(+) [RHEA:24168]
Member: GDP-Man:Man1GlcNAc2-PP-dolichol alpha-1,3-mannosyltransferase (EC 2.4.1.132); GDP-Man:Man2GlcNAc2-PP-dolichol alpha-1,6-mannosyltransferase (EC 2.4.1.257). Genes: JXQ802_LOCUS1692 (A0A813PAG4)
  a beta-D-Man-(1->4)-beta-D-GlcNAc-(1->4)-alpha-D-GlcNAc-diphospho-di-trans,poly-cis-dolichol + GDP-alpha-D-mannose = an alpha-D-Man-(1->3)-beta-D-Man-(1->4)-beta-D-GlcNAc-(1->4)-alpha-D-GlcNAc-diphospho-di-trans,poly-cis-dolichol + GDP + H(+) [RHEA:29515]
  an alpha-D-Man-(1->3)-beta-D-Man-(1->4)-beta-D-GlcNAc-(1->4)-alpha-D-GlcNAc-diphospho-di-trans,poly-cis-dolichol + GDP-alpha-D-mannose = an alpha-D-Man-(1->3)-[alpha-D-Man-(1->6)]-beta-D-Man-(1->4)-beta-D-GlcNAc-(1->4)-alpha-D-GlcNAc-diphospho-di-trans,poly-cis-dolichol + GDP + H(+) [RHEA:29519]
Member: GDP-Man:Man2GlcNAc2-PP-dolichol alpha-1,6-mannosyltransferase (EC 2.4.1.257); GDP-Man:Man1GlcNAc2-PP-dolichol alpha-1,3-mannosyltransferase (EC 2.4.1.132). Genes: JXQ802_LOCUS1749 (A0A813PG35)
  an alpha-D-Man-(1->3)-beta-D-Man-(1->4)-beta-D-GlcNAc-(1->4)-alpha-D-GlcNAc-diphospho-di-trans,poly-cis-dolichol + GDP-alpha-D-mannose = an alpha-D-Man-(1->3)-[alpha-D-Man-(1->6)]-beta-D-Man-(1->4)-beta-D-GlcNAc-(1->4)-alpha-D-GlcNAc-diphospho-di-trans,poly-cis-dolichol + GDP + H(+) [RHEA:29519]
  a beta-D-Man-(1->4)-beta-D-GlcNAc-(1->4)-alpha-D-GlcNAc-diphospho-di-trans,poly-cis-dolichol + GDP-alpha-D-mannose = an alpha-D-Man-(1->3)-beta-D-Man-(1->4)-beta-D-GlcNAc-(1->4)-alpha-D-GlcNAc-diphospho-di-trans,poly-cis-dolichol + GDP + H(+) [RHEA:29515]
Member: GDP-Man:Man3GlcNAc2-PP-dolichol alpha-1,2-mannosyltransferase (EC 2.4.1.131). Genes: JXQ802_LOCUS36223 (A0A815NBD4), JXQ802_LOCUS56456 (A0A816FN25)
  an alpha-D-Man-(1->3)-[alpha-D-Man-(1->6)]-beta-D-Man-(1->4)-beta-D-GlcNAc-(1->4)-alpha-D-GlcNAc-diphospho-di-trans,poly-cis-dolichol + 2 GDP-alpha-D-mannose = an alpha-D-Man-(1->2)-alpha-D-Man-(1->2)-alpha-D-Man-(1->3)-[alpha-D-Man-(1->6)]-beta-D-Man-(1->4)-beta-D-GlcNAc-(1->4)-alpha-D-GlcNAc-diphospho-di-trans,poly-cis-dolichol + 2 GDP + 2 H(+) [RHEA:29523]
Member: dolichyl-P-Man:Man7GlcNAc2-PP-dolichol alpha-1,6-mannosyltransferase (EC 2.4.1.260). Genes: JXQ802_LOCUS33026 (A0A814PWB9), JXQ802_LOCUS33070 (A0A815IRI3)
  an alpha-D-Man-(1->2)-alpha-D-Man-(1->2)-alpha-D-Man-(1->3)-[alpha-D-Man-(1->2)-alpha-D-Man-(1->3)-alpha-D-Man-(1->6)]-beta-D-Man-(1->4)-beta-D-GlcNAc-(1->4)-alpha-D-GlcNAc-diphospho-di-trans,poly-cis-dolichol + a di-trans,poly-cis-dolichyl beta-D-mannosyl phosphate = an alpha-D-Man-(1->2)-alpha-D-Man-(1->2)-alpha-D-Man-(1->3)-[alpha-D-Man-(1->2)-alpha-D-Man-(1->3)-[alpha-D-Man-(1->6)]-alpha-D-Man-(1->6)]-beta-D-Man-(1->4)-beta-D-GlcNAc-(1->4)-alpha-D-GlcNAc-diphospho-di-trans,poly-cis-dolichol + a di-trans,poly-cis-dolichyl phosphate + H(+) [RHEA:29535]
Member. Genes: JXQ802_LOCUS13751 (A0A814GKY1), JXQ802_LOCUS38700 (A0A814YRN5)
  3-O-[beta-D-Xyl-(1->4)-Rib-ol-P-Rib-ol-P-3-beta-D-GalNAc-(1->3)-beta-D-GlcNAc-(1->4)-(O-6-P-alpha-D-Man)]-Thr-[protein] + UDP-alpha-D-glucuronate = 3-O-[beta-D-GlcA-(1->3)-beta-D-Xyl-(1->4)-Rib-ol-P-Rib-ol-P-3-beta-D-GalNAc-(1->3)-beta-D-GlcNAc-(1->4)-(O-6-P-alpha-D-Man)]-Thr-[protein] + UDP + H(+) [RHEA:46860]
Member: ditrans,polycis-polyprenyl diphosphate synthase [(2E,6E)-farnesyl diphosphate specific] (EC 2.5.1.87). Genes: JXQ802_LOCUS41076 (A0A815U7H9)
  n isopentenyl diphosphate + (2E,6E)-farnesyl diphosphate = a di-trans,poly-cis-polyprenyl diphosphate + n diphosphate [RHEA:53008]
Member. Genes: JXQ802_LOCUS38350 (A0A815QMX2), JXQ802_LOCUS38452 (A0A815QS27)
  N(4)-(alpha-D-Man-(1->2)-alpha-D-Man-(1->2)-alpha-D-Man-(1->3)-[alpha-D-Man-(1->2)-alpha-D-Man-(1->3)-[alpha-D-Man-(1->2)-alpha-D-Man-(1->6)]-alpha-D-Man-(1->6)]-beta-D-Man-(1->4)-beta-D-GlcNAc-(1->4)-beta-D-GlcNAc)-L-asparaginyl-[protein] (N-glucan mannose isomer 9A1,2,3B1,2,3) + UDP-alpha-D-glucose = N(4)-(alpha-D-Glc-(1->3)-alpha-D-Man-(1->2)-alpha-D-Man-(1->2)-alpha-D-Man-(1->3)-[alpha-D-Man-(1->2)-alpha-D-Man-(1->3)-[alpha-D-Man-(1->2)-alpha-D-Man-(1->6)]-alpha-D-Man-(1->6)]-beta-D-Man-(1->4)-beta-D-GlcNAc-(1->4)-beta-D-GlcNAc)-L-asparaginyl-[protein] + UDP + H(+) [RHEA:61304]
Member: peptide-O-fucosyltransferase (EC 2.4.1.221). Genes: JXQ802_LOCUS27498 (A0A815AX97)
  L-seryl-[protein] + GDP-beta-L-fucose = 3-O-(alpha-L-fucosyl)-L-seryl-[protein] + GDP + H(+) [RHEA:63644]
  L-threonyl-[protein] + GDP-beta-L-fucose = 3-O-(alpha-L-fucosyl)-L-threonyl-[protein] + GDP + H(+) [RHEA:70491]
Member: peptide-O-fucosyltransferase (EC 2.4.1.221). Genes: JXQ802_LOCUS17262 (A0A814L9I3), JXQ802_LOCUS52591 (A0A815P456)
  L-threonyl-[protein] + GDP-beta-L-fucose = 3-O-(alpha-L-fucosyl)-L-threonyl-[protein] + GDP + H(+) [RHEA:70491]
  L-seryl-[protein] + GDP-beta-L-fucose = 3-O-(alpha-L-fucosyl)-L-seryl-[protein] + GDP + H(+) [RHEA:63644]
Member: polyprenal reductase (EC 1.3.1.94). Genes: JXQ802_LOCUS29272 (A0A813ZU00), JXQ802_LOCUS38795 (A0A818PZ12)
  a di-trans,poly-cis-dolichal + NADP(+) = a di-trans,poly-cis-polyprenal + NADPH + H(+) [RHEA:80727]
Other members. Genes: JXQ802_LOCUS1449 (A0A813MSU8), JXQ802_LOCUS34366 (A0A813NQN2), JXQ802_LOCUS1365 (A0A813NZW6), JXQ802_LOCUS10765 (A0A813P3Z0), JXQ802_LOCUS7788 (A0A813P4H9), JXQ802_LOCUS4873 (A0A813PU28), JXQ802_LOCUS12523 (A0A813R4X0), JXQ802_LOCUS8071 (A0A813RPF2), JXQ802_LOCUS4540 (A0A813T0H7), JXQ802_LOCUS3961 (A0A813TFC3), JXQ802_LOCUS4666 (A0A813THD0), JXQ802_LOCUS4917 (A0A813TNS9), JXQ802_LOCUS23057 (A0A813U8C6), JXQ802_LOCUS5711 (A0A813ULI0), JXQ802_LOCUS5653 (A0A813V1A0), JXQ802_LOCUS7126 (A0A813VDL5), JXQ802_LOCUS15170 (A0A813VEB1), JXQ802_LOCUS8591 (A0A813VXW2), JXQ802_LOCUS6707 (A0A813VYZ4), JXQ802_LOCUS16325 (A0A813X686), JXQ802_LOCUS7467 (A0A813X916), JXQ802_LOCUS34776 (A0A813XDA6), JXQ802_LOCUS8165 (A0A813YA34), JXQ802_LOCUS8648 (A0A813YWG6), JXQ802_LOCUS34972 (A0A813Z8Z1), JXQ802_LOCUS38881 (A0A814BQX2), JXQ802_LOCUS10832 (A0A814BZ77), JXQ802_LOCUS10873 (A0A814C579), JXQ802_LOCUS11237 (A0A814CK70), JXQ802_LOCUS12557 (A0A814EG27), JXQ802_LOCUS12864 (A0A814EW35), JXQ802_LOCUS18729 (A0A814F5R2), JXQ802_LOCUS13135 (A0A814F9J1), JXQ802_LOCUS26753 (A0A814FCQ4), JXQ802_LOCUS13653 (A0A814G8W5), JXQ802_LOCUS13915 (A0A814GFX1), JXQ802_LOCUS13954 (A0A814GHI2), JXQ802_LOCUS29802 (A0A814GLM2), JXQ802_LOCUS33924 (A0A814GMI1), JXQ802_LOCUS47114 (A0A814GSI4), JXQ802_LOCUS15439 (A0A814ISV2), JXQ802_LOCUS22179 (A0A814IV42), JXQ802_LOCUS16210 (A0A814JYV9), JXQ802_LOCUS24529 (A0A814JZF2), JXQ802_LOCUS16651 (A0A814K6K1), JXQ802_LOCUS16579 (A0A814KD63), JXQ802_LOCUS28717 (A0A814KK75), JXQ802_LOCUS27130 (A0A814LYJ4), JXQ802_LOCUS18739 (A0A814NGW6), JXQ802_LOCUS18881 (A0A814NJP2), JXQ802_LOCUS18956 (A0A814NUU1), JXQ802_LOCUS29589 (A0A814NWY7), JXQ802_LOCUS29790 (A0A814P322), JXQ802_LOCUS19078 (A0A814P3G1), JXQ802_LOCUS19729 (A0A814PVZ9), JXQ802_LOCUS46267 (A0A814Q7G3), JXQ802_LOCUS19964 (A0A814Q8R8), JXQ802_LOCUS21369 (A0A814SEL6), JXQ802_LOCUS34018 (A0A814SNS5), JXQ802_LOCUS21478 (A0A814SRM2), JXQ802_LOCUS21920 (A0A814SYF7), JXQ802_LOCUS22112 (A0A814TAL8), JXQ802_LOCUS22383 (A0A814TRA3), JXQ802_LOCUS22653 (A0A814TZJ8), JXQ802_LOCUS22670 (A0A814U1Q3), JXQ802_LOCUS22838 (A0A814U9S0), JXQ802_LOCUS36660 (A0A814UK81), JXQ802_LOCUS23875 (A0A814VQI0), JXQ802_LOCUS23955 (A0A814VSZ3), JXQ802_LOCUS24544 (A0A814WJT4), JXQ802_LOCUS24802 (A0A814WY65), JXQ802_LOCUS40677 (A0A814Y4Q1), JXQ802_LOCUS45912 (A0A814Y5R0), JXQ802_LOCUS32495 (A0A814ZDX1), JXQ802_LOCUS26743 (A0A814ZP87), JXQ802_LOCUS42324 (A0A815A0N0), JXQ802_LOCUS26976 (A0A815A244), JXQ802_LOCUS26996 (A0A815A3P7), JXQ802_LOCUS27524 (A0A815AVT9), JXQ802_LOCUS27570 (A0A815B4G9), JXQ802_LOCUS43758 (A0A815BRS6), JXQ802_LOCUS28928 (A0A815CXZ7), JXQ802_LOCUS28959 (A0A815CZ58), JXQ802_LOCUS28943 (A0A815D0S3), JXQ802_LOCUS29524 (A0A815DIM2), JXQ802_LOCUS45686 (A0A815DW40), JXQ802_LOCUS29645 (A0A815DXZ0), JXQ802_LOCUS45763 (A0A815DZS1), JXQ802_LOCUS45830 (A0A815E227), JXQ802_LOCUS30247 (A0A815EQJ3), JXQ802_LOCUS46939 (A0A815F8B8), JXQ802_LOCUS31098 (A0A815FYH4), JXQ802_LOCUS32573 (A0A815I1Z1), JXQ802_LOCUS33990 (A0A815JUB5), JXQ802_LOCUS35210 (A0A815LGT8), JXQ802_LOCUS35076 (A0A815LR05), JXQ802_LOCUS51413 (A0A815M836), JXQ802_LOCUS36478 (A0A815N9C3), JXQ802_LOCUS37130 (A0A815P2G9), JXQ802_LOCUS37464 (A0A815PGU2), JXQ802_LOCUS54316 (A0A815S1K3), JXQ802_LOCUS40068 (A0A815SY27), JXQ802_LOCUS41822 (A0A815V1F1), JXQ802_LOCUS57213 (A0A815W487), JXQ802_LOCUS43366 (A0A815WQL0), JXQ802_LOCUS58238 (A0A815XCK9), JXQ802_LOCUS59205 (A0A815YGJ6), JXQ802_LOCUS45757 (A0A815YV49), JXQ802_LOCUS45873 (A0A815Z3I4), JXQ802_LOCUS46426 (A0A815ZGL0), JXQ802_LOCUS47127 (A0A816A190), JXQ802_LOCUS47113 (A0A816A1T5), JXQ802_LOCUS51668 (A0A816CXM9), JXQ802_LOCUS51652 (A0A816D217), JXQ802_LOCUS52097 (A0A816D8Q1), JXQ802_LOCUS54837 (A0A816EHK0), JXQ802_LOCUS54760 (A0A816ENC4), JXQ802_LOCUS54963 (A0A816ETY6), JXQ802_LOCUS56331 (A0A816FLB3), JXQ802_LOCUS57771 (A0A816GAA6), JXQ802_LOCUS59207 (A0A816H4Q5), JXQ802_LOCUS21959 (A0A818LC79), JXQ802_LOCUS22640 (A0A818P9I8), JXQ802_LOCUS21750 (A0A818PCF8), JXQ802_LOCUS33908 (A0A818Y4H0), JXQ802_LOCUS6566 (A0A818ZHZ1), JXQ802_LOCUS43403 (A0A819LPX8), JXQ802_LOCUS50790 (A0A819SHH2)
